Secondary metabolism > terpenoids > isoprenyl diphosphate biosynthesis > geranyl diphosphate synthase complex > catalytic subunit LSU/IDS11
Trifolium pratense, MapMan bin assignment (PLAZA 5.0)

Identifier: 9.1.3.1.1
Parent bin: Secondary metabolism > terpenoids > isoprenyl diphosphate biosynthesis > geranyl diphosphate synthase complex

Genes assigned to this bin (1):
- TPR.G23215
